Organism: Trochodendron aralioides
Source: MapMan bin assignment (PLAZA 5.0)

Genes assigned to this bin (2):
- TAR383G0070
- TAR636G1564

MapMan bin: Lipid metabolism > fatty acid biosynthesis > acetyl-CoA carboxylation > polymeric acetyl-CoA carboxylase complex > BC-BCCP-BADC subcomplex > biotin carboxylase subunit (BC)
Identifier: 5.1.3.2.3.1
Parent bin: Lipid metabolism > fatty acid biosynthesis > acetyl-CoA carboxylation > polymeric acetyl-CoA carboxylase complex > BC-BCCP-BADC subcomplex
